One subsystem of AGORA2 Campylobacter coli YH501, a genome-scale metabolic model of Campylobacter coli YH501, version 2.01: 20 reactions and 10 genes.

reaction | equation | compartment | EC | gene rule | PMID
(R)-2,3-Dihydroxy-3-methylpentanoate:NADP+ oxidoreductase | (R)-2,3-Dihydroxy-3-methylpentanoate + NADP+ <=> (R)-3-Hydroxy-3-methyl-2-oxopentanoate + H+ + NADPH | cytosol | 1.1.1.86 | Campylobacter_coli_YH501__.RAST.CDS.1142 | -
(S)-2-Aceto-2-hydroxybutanoate isomerase | (S)-2-Aceto-2-hydroxybutanoate <=> (R)-3-Hydroxy-3-methyl-2-oxopentanoate | cytosol | 1.1.1.86, 5.4.99.3 | Campylobacter_coli_YH501__.RAST.CDS.1142 | -
dihydroxy-acid dehydratase (2,3-dihydroxy-3-methylbutanoate) | (R)-2,3-Dihydroxy-3-methylbutanoate => 3-methyl-2-oxobutanoate + H2O | cytosol | 4.2.1.9 | Campylobacter_coli_YH501__.RAST.CDS.15 | -
3-methyl-2-oxobutanoate synthase | 3-Carboxy-3-hydroxy-4-methylpentanoate + CoA + H+ <=> 3-methyl-2-oxobutanoate + Acetyl-CoA + H2O | cytosol | 2.3.3.13, 4.1.3.12 | Campylobacter_coli_YH501__.RAST.CDS.1730 | -
Valine Transaminase | 2-Oxoglutarate + L-valine <=> 3-methyl-2-oxobutanoate + L-glutamate | cytosol | 2.6.1.42, 2.6.1.6 | Campylobacter_coli_YH501__.RAST.CDS.1508 | -
Isoleucine Transaminase | 2-Oxoglutarate + L-isoleucine <=> 3-methyl-2-oxopentanoate + L-glutamate | cytosol | 2.6.1.42 | Campylobacter_coli_YH501__.RAST.CDS.1508 | -
2-oxoisovalerate dehydrogenase (acylating; 3-methyl-2-oxopentanoate) | 3-methyl-2-oxopentanoate + CoA + NAD+ => 2-methylbutanoyl-CoA(4-) + CO2 + NADH | cytosol | 1.2.1.25 | - | -
Leucine Transaminase | 2-Oxoglutarate + L-leucine <=> 4-methyl-2-oxopentanoate + L-glutamate | cytosol | 2.6.1.42, 2.6.1.6, 2.6.1.67 | Campylobacter_coli_YH501__.RAST.CDS.1508 | -
2-oxoisovalerate dehydrogenase (acylating; 4-methyl-2-oxopentaoate) | 4-methyl-2-oxopentanoate + CoA + NAD+ <=> CO2 + Isovaleryl-CoA + NADH | cytosol | 1.2.1.25 | - | -
Dihydroxy-acid dehydratase (2,3-dihydroxy-3-methylpentanoate) | (R)-2,3-Dihydroxy-3-methylpentanoate => 3-methyl-2-oxopentanoate + H2O | cytosol | 4.2.1.9 | Campylobacter_coli_YH501__.RAST.CDS.15 | -
3-isopropylmalate dehydrogenase (EC 1.1.1.85) | 3-Carboxy-2-hydroxy-4-methylpentanoate + NAD+ <=> 3-Carboxy-4-methyl-2-oxopentanoate + H+ + NADH | cytosol | 1.1.1.85 | Campylobacter_coli_YH501__.RAST.CDS.1729 | -
2-Oxo-4-methyl-3-carboxypentanoate decarboxylation | 3-Carboxy-4-methyl-2-oxopentanoate + H+ => 4-methyl-2-oxopentanoate + CO2 | cytosol | 1.1.1.85 | - | -
3-isopropylmalate dehydratase | 3-Carboxy-2-hydroxy-4-methylpentanoate <=> 2-Isopropylmaleate + H2O | cytosol | 4.2.1.33 | Campylobacter_coli_YH501__.RAST.CDS.1727 or Campylobacter_coli_YH501__.RAST.CDS.1728 or (Campylobacter_coli_YH501__.RAST.CDS.1728 and Campylobacter_coli_YH501__.RAST.CDS.1727) | -
2-isopropylmalate hydratase | 2-Isopropylmaleate + H2O <=> 3-Carboxy-3-hydroxy-4-methylpentanoate | cytosol | 4.2.1.33 | Campylobacter_coli_YH501__.RAST.CDS.1727 or Campylobacter_coli_YH501__.RAST.CDS.1728 or (Campylobacter_coli_YH501__.RAST.CDS.1727 and Campylobacter_coli_YH501__.RAST.CDS.1728) | -
ketol-acid reductoisomerase (2,3-dihydroxy-3-methylbutanoate) | (R)-2,3-Dihydroxy-3-methylbutanoate + NADP+ <=> (S)-2-Acetolactate + H+ + NADPH | cytosol | 1.1.1.86 | Campylobacter_coli_YH501__.RAST.CDS.1142 | -
2-Acetolactate pyruvate-lyase (carboxylating) | (S)-2-Acetolactate + Thiamine diphosphate <=> Hydroxy ethyl Thiamin diphosphate + Pyruvate | cytosol | 2.2.1.6 | (Campylobacter_coli_YH501__.RAST.CDS.495 or Campylobacter_coli_YH501__.RAST.CDS.655) and Campylobacter_coli_YH501__.RAST.CDS.496 | -
(S)-2-Aceto-2-hydroxybutanoate pyruvate-lyase (carboxylating) | 2-Oxobutanoate + Hydroxy ethyl Thiamin diphosphate <=> (S)-2-Aceto-2-hydroxybutanoate + Thiamine diphosphate | cytosol | 2.2.1.6 | Campylobacter_coli_YH501__.RAST.CDS.496 and (Campylobacter_coli_YH501__.RAST.CDS.655 or Campylobacter_coli_YH501__.RAST.CDS.495) | -
pyruvatethiamin diphosphate acetaldehydetransferase | H+ + Pyruvate + Thiamine diphosphate => CO2 + Hydroxy ethyl Thiamin diphosphate | cytosol | 2.2.1.6 | (Campylobacter_coli_YH501__.RAST.CDS.495 or Campylobacter_coli_YH501__.RAST.CDS.655) and Campylobacter_coli_YH501__.RAST.CDS.496 | -
(S)-2-Acetolactate isomerase | (S)-2-Acetolactate <=> 2-Oxo-3-hydroxyisovalerate | cytosol | 5.4.99.3, 1.1.1.86 | Campylobacter_coli_YH501__.RAST.CDS.1142 | -
ketol-acid reductoisomerase (2,3-dihydroxy-3-methylbutanoate) | (R)-2,3-Dihydroxy-3-methylbutanoate + NADP+ <=> 2-Oxo-3-hydroxyisovalerate + H+ + NADPH | cytosol | 1.1.1.86 | Campylobacter_coli_YH501__.RAST.CDS.1142 | -

Genes: Campylobacter_coli_YH501__.RAST.CDS.1142, Campylobacter_coli_YH501__.RAST.CDS.1730, Campylobacter_coli_YH501__.RAST.CDS.496, Campylobacter_coli_YH501__.RAST.CDS.655, Campylobacter_coli_YH501__.RAST.CDS.495, Campylobacter_coli_YH501__.RAST.CDS.15, Campylobacter_coli_YH501__.RAST.CDS.1508, Campylobacter_coli_YH501__.RAST.CDS.1729, Campylobacter_coli_YH501__.RAST.CDS.1727, Campylobacter_coli_YH501__.RAST.CDS.1728

Subsystem: Valine, leucine, and isoleucine metabolism